L-arabinose degradation via L-ribulose in Arcicella rosea

Class: Carbohydrate degradation. Proteins placed by automatic annotation (unreviewed entries).

Sub-pathway: D-xylulose 5-phosphate from L-arabinose (bacterial route)
Step 1 of 3: L-arabinose isomerase (EC 5.3.1.4). Genes: araA (HNP25_004233, A0A841EVW6)
  beta-L-arabinopyranose = L-ribulose [RHEA:14821]
Step 2 of 3: ribulokinase (EC 2.7.1.16). Genes: HNP25_004230 (A0A841ERI9)
  L-ribulose + ATP = L-ribulose 5-phosphate + ADP + H(+) [RHEA:22072]
